Pathway: Tyrosine metabolism - Amycolatopsis bartoniae
KEGG pathway abar00350
Organism: Amycolatopsis bartoniae (Prokaryotes > Bacteria > Actinomycetota > Amycolatopsis)
Projected from a reference pathway through KEGG orthologs, so not all of it need apply to this organism.
Class: Metabolism > Amino acid metabolism

Reactions:
L-Tyrosine <=> 3-(4-Hydroxyphenyl)pyruvate. L-Tyrosine + 2-Oxoglutarate <=> 3-(4-Hydroxyphenyl)pyruvate + L-Glutamate (R00734, EC 2.6.1.1, 2.6.1.9). Catalysed by aspartate aminotransferase: AMYBAR_000587; histidinol-phosphate aminotransferase: hisC (AMYBAR_000234), AMYBAR_005823, cobC (AMYBAR_006076), hisC (AMYBAR_006639).
Homogentisate => 4-Maleylacetoacetate. Homogentisate + Oxygen <=> 4-Maleylacetoacetate (R02519, EC 1.13.11.5). Catalysed by homogentisate 1,2-dioxygenase: AMYBAR_004730.
4-Fumarylacetoacetate => Acetoacetate + Fumarate. Acetoacetate + Fumarate <=> 4-Fumarylacetoacetate + H2O (R01364, EC 3.7.1.2). Catalysed by fumarylacetoacetase: fahA (AMYBAR_004728).
3,4-Dihydroxy-L-phenylalanine => Dopamine. 3,4-Dihydroxy-L-phenylalanine <=> Dopamine + CO2 (R02080, EC 4.1.1.28). Catalysed by aromatic-L-amino-acid/L-tryptophan decarboxylase: AMYBAR_002476, AMYBAR_006542.
L-Tyrosine => Tyramine. L-Tyrosine <=> Tyramine + CO2 (R00736, EC 4.1.1.28). Catalysed by aromatic-L-amino-acid/L-tryptophan decarboxylase: AMYBAR_002476, AMYBAR_006542.
Tyramine => 4-Hydroxyphenylacetaldehyde. Tyramine + H2O + Oxygen <=> 4-Hydroxyphenylacetaldehyde + Ammonia + Hydrogen peroxide (R02382, EC 1.4.3.21). Catalysed by primary-amine oxidase: AMYBAR_004893.
L-Tyrosine => 3,4-Dihydroxy-L-phenylalanine. L-Tyrosine + Hydrogen peroxide <=> 3,4-Dihydroxy-L-phenylalanine + H2O (R12611, EC 1.11.2.6). Catalysed by L-tyrosine peroxygenase: AMYBAR_001403.
2,4-Dihydroxyhept-2-enedioate => Succinate semialdehyde. Succinate semialdehyde + Pyruvate <=> 2,4-Dihydroxyhept-2-enedioate (R01647, EC 4.1.2.52). Catalysed by 4-hydroxy-2-oxoheptanedioate aldolase: AMYBAR_002668, AMYBAR_004831.
Succinate semialdehyde => Succinate. Succinate semialdehyde + NAD+ + H2O <=> Succinate + NADH + H+ (R00713, EC 1.2.1.16). Catalysed by succinate-semialdehyde dehydrogenase / glutarate-semialdehyde dehydrogenase: AMYBAR_000276, AMYBAR_001476, AMYBAR_003925, AMYBAR_005607, AMYBAR_006271.
Succinate semialdehyde => Succinate. Succinate semialdehyde + NADP+ + H2O <=> Succinate + NADPH + H+ (R00714, EC 1.2.1.16, 1.2.1.79). Catalysed by succinate-semialdehyde dehydrogenase / glutarate-semialdehyde dehydrogenase: AMYBAR_000276, AMYBAR_001476, AMYBAR_003925, AMYBAR_005607, AMYBAR_006271.
Dopamine => 3,4-Dihydroxyphenylacetaldehyde. Dopamine + H2O + Oxygen <=> 3,4-Dihydroxyphenylacetaldehyde + Ammonia + Hydrogen peroxide (R04300, EC 1.4.3.21). Catalysed by primary-amine oxidase: AMYBAR_004893.
3,4-Dihydroxyphenylethyleneglycol <=> 3,4-Dihydroxymandelaldehyde. 3,4-Dihydroxyphenylethyleneglycol + NAD+ <=> 3,4-Dihydroxymandelaldehyde + NADH + H+ (R04880, EC 1.1.1.1). Catalysed by S-(hydroxymethyl)glutathione dehydrogenase / alcohol dehydrogenase: AMYBAR_005694; alcohol dehydrogenase, propanol-preferring: AMYBAR_003883, AMYBAR_004013, AMYBAR_006663.
